AGORA2 Bacteroides faecis ERR1204043: Purine catabolism
Organism: Bacteroides faecis ERR1204043
9 reactions and 9 genes.

1. 5aizc decarboxylase, EC 4.1.1.21
   5-amino-1-(5-phospho-D-ribosyl)imidazole-4-carboxylate + H+ => 5-amino-1-(5-phospho-D-ribosyl)imidazole + CO2  (cytosol)
   Genes: (ERR1204043.contigs.RAST.CDS.2259 and unknown gene) or ERR1204043.contigs.RAST.CDS.2259
   MetaNetX MNXR81638

2. adenosine hydrolase, EC 3.2.2.8
   Adenosine + H2O => Adenine + D-ribose  (cytosol)
   Genes: ERR1204043.contigs.RAST.CDS.2862
   MetaNetX MNXR68287

3. Purine-Nucleoside Phosphorylase (Deoxyadenosine), EC 2.4.2.1
   2-deoxyadenosine + phosphate <=> 2-Deoxy-D-ribose 1-phosphate + Adenine  (cytosol)
   Genes: ERR1204043.contigs.RAST.CDS.1768 or ERR1204043.contigs.RAST.CDS.1244
   Rhea 27745; KEGG R02557; MetaNetX MNXR103344

4. Purine-Nucleoside Phosphorylase (Deoxyguanosine), EC 2.4.2.1, 2.4.2.4
   Deoxyguanosine + phosphate <=> 2-Deoxy-D-ribose 1-phosphate + Guanine  (cytosol)
   Genes: ERR1204043.contigs.RAST.CDS.1768 or ERR1204043.contigs.RAST.CDS.1244
   Rhea 27741; KEGG R01969; MetaNetX MNXR103346

5. Purine-Nucleoside Phosphorylase (Deoxyinosine), EC 2.4.2.1, 2.4.2.4
   Deoxyinosine + phosphate <=> 2-Deoxy-D-ribose 1-phosphate + Hypoxanthine  (cytosol)
   Genes: ERR1204043.contigs.RAST.CDS.1768 or ERR1204043.contigs.RAST.CDS.1244
   Rhea 27753; KEGG R02748; MetaNetX MNXR103348

6. Purine-Nucleoside Phosphorylase (Inosine), EC 2.4.2.1, 2.4.2.15
   Inosine + phosphate <=> Hypoxanthine + alpha-D-Ribose 1-phosphate  (cytosol)
   Genes: ERR1204043.contigs.RAST.CDS.1768 or ERR1204043.contigs.RAST.CDS.1244
   Rhea 27649; KEGG R01863; MetaNetX MNXR103347

7. Purine-Nucleoside Phosphorylase (Guanosine), EC 2.4.2.1, 2.4.2.15
   Guanosine + phosphate <=> Guanine + alpha-D-Ribose 1-phosphate  (cytosol)
   Genes: ERR1204043.contigs.RAST.CDS.1244 or ERR1204043.contigs.RAST.CDS.1768
   Rhea 13236; KEGG R02147; MetaNetX MNXR103345

8. 5-Nucleotidase (IMP), EC 3.1.3.5, 3.1.3.99
   H2O + IMP => Inosine + phosphate  (cytosol)
   Genes: ERR1204043.contigs.RAST.CDS.2336 or ERR1204043.contigs.RAST.CDS.1342 or ERR1204043.contigs.RAST.CDS.1343
   Rhea 27721; KEGG R01126; MetaNetX MNXR102030

9. Xanthine phosphoribosyltransferase, reversible, EC 2.4.2.22, 2.4.2.8
   Diphosphate + Xanthosine 5-phosphate <=> 5-Phospho-alpha-D-ribose 1-diphosphate + Xanthine  (cytosol)
   Genes: ERR1204043.contigs.RAST.CDS.2640 or ERR1204043.contigs.RAST.CDS.555
   MetaNetX MNXR70076

Genes: ERR1204043.contigs.RAST.CDS.2259, ERR1204043.contigs.RAST.CDS.2862, ERR1204043.contigs.RAST.CDS.2336, ERR1204043.contigs.RAST.CDS.1342, ERR1204043.contigs.RAST.CDS.1343, ERR1204043.contigs.RAST.CDS.1768, ERR1204043.contigs.RAST.CDS.1244, ERR1204043.contigs.RAST.CDS.2640, ERR1204043.contigs.RAST.CDS.555